Murein Biosynthesis in Halomonas zincidurans B6
Subsystem of EMBL GEMs Halomonas zincidurans B6, a genome-scale metabolic model of Halomonas zincidurans B6. It holds 11 reactions and 7 genes.
The model file names no subsystems; reactions are grouped by the subsystem or pathway that their identifiers have in BiGG, VMH, KEGG or MetaCyc, so a group may be only a fragment of its pathway.

1. Murein D,D-carboxypeptidase (murein5p3p) (periplasm) (MDDCP5pp), EC 3.4.16.4
   H2O + Two linked disacharide pentapeptide and tripeptide murein units (uncrosslinked, middle of chain) -> D-Alanine + Two linked disacharide tetrapeptide and tripeptide murein units (uncrosslinked, middle of chain)  (periplasm)
   Genes: WP_031382302.1 or WP_035575141.1

2. Murein L,D-carboxypeptidase (murein4p3p) (periplasm) (MLDCP2Bpp), EC 3.4.17.13
   H2O + Two linked disacharide tetrapeptide and tripeptide murein units (uncrosslinked, middle of chain) -> D-Alanine + Two linked disacharide tripeptide murein units (uncrosslinked, middle of chain)  (periplasm)

3. Murein polymerizing transglycosylase (MPTG)
   2 Undecaprenyl-diphospho-N-acetylmuramoyl-(N-acetylglucosamine)-L-ala-D-glu-meso-2,6-diaminopimeloyl-D-ala-D-ala [cytosol] -> 2 H+ [cytosol] + 2 Undecaprenyl diphosphate [cytosol] + Two linked disacharide pentapeptide murein units (uncrosslinked, middle of chain) [periplasm]
   Genes: WP_031382518.1 or WP_031384323.1 or (WP_031382518.1 and WP_084173260.1)

4. Murein crosslinking transpeptidase 1A:(A2pm->D-ala) (periplasm) (MCTP1App)
   Two linked disacharide pentapeptide murein units (uncrosslinked, middle of chain) -> D-Alanine + Two disacharide linked murein units, pentapeptide crosslinked tetrapeptide (A2pm->D-ala) (middle of chain)  (periplasm)
   Genes: WP_031382518.1 or WP_031382949.1 or WP_031383154.1

5. Murein D,D-carboxypeptidase (murein5px4p) (periplasm) (MDDCP1pp), EC 3.4.16.4
   H2O + Two disacharide linked murein units, pentapeptide crosslinked tetrapeptide (A2pm->D-ala) (middle of chain) -> D-Alanine + Two disacharide linked murein units, tetrapeptide corsslinked tetrapeptide (A2pm->D-ala) (middle of chain)  (periplasm)
   Genes: WP_031382302.1 or WP_035575141.1

6. Murein crosslinking transpeptidase 1B:(A2pm->A2pm) (periplasm) (MCTP1Bpp)
   Two linked disacharide pentapeptide murein units (uncrosslinked, middle of chain) -> D-Alanyl-D-alanine + Two disacharide linked murein units, pentapeptide corsslinked tripeptide (A2pm->A2pm) (middle of chain)  (periplasm)
   Genes: WP_031382518.1

7. Murein D,D-carboxypeptidase (murein5p5p) (periplasm) (MDDCP3pp), EC 3.4.16.4
   H2O + Two linked disacharide pentapeptide murein units (uncrosslinked, middle of chain) -> D-Alanine + Two linked disacharide pentapeptide and tetrapeptide murein units (uncrosslinked, middle of chain)  (periplasm)
   Genes: WP_031382302.1 or WP_035575141.1

8. Murein D,D-carboxypeptidase (murein5p4p) (periplasm) (MDDCP4pp), EC 3.4.16.4
   H2O + Two linked disacharide pentapeptide and tetrapeptide murein units (uncrosslinked, middle of chain) -> D-Alanine + Two linked disacharide tetrapeptide murein units (uncrosslinked, middle of chain)  (periplasm)
   Genes: WP_031382302.1 or WP_035575141.1

9. Murein polymerizing transglycosylase 2 (three linked units) (MPTG2)
   Undecaprenyl-diphospho-N-acetylmuramoyl-(N-acetylglucosamine)-L-ala-D-glu-meso-2,6-diaminopimeloyl-D-ala-D-ala [cytosol] + Two linked disacharide pentapeptide murein units (uncrosslinked, middle of chain) [periplasm] -> H+ [cytosol] + Undecaprenyl diphosphate [cytosol] + Three linked disacharide pentapeptide murein units (uncrosslinked, middle of chain) [periplasm]
   Genes: WP_031382518.1 or WP_031384323.1 or (WP_031382518.1 and WP_084173260.1)

10. Murein crosslinking transpeptidase 1A:(A2pm->D-ala) (periplasm) (MCTP2App)
   Three linked disacharide pentapeptide murein units (uncrosslinked, middle of chain) -> 2 D-Alanine + Three disacharide linked murein units (pentapeptide crosslinked tetrapeptide (A2pm->D-ala) tetrapeptide corsslinked tetrapeptide (A2pm->D-ala)) (middle of chain)  (periplasm)
   Genes: WP_031382518.1 or WP_031382949.1 or WP_031383154.1

11. Murein D,D-carboxypeptidase (murein5px4px4p) (periplasm) (MDDCP2pp), EC 3.4.16.4
   H2O + Three disacharide linked murein units (pentapeptide crosslinked tetrapeptide (A2pm->D-ala) tetrapeptide corsslinked tetrapeptide (A2pm->D-ala)) (middle of chain) -> D-Alanine + Three disacharide linked murein units (tetrapeptide crosslinked tetrapeptide (A2pm->D-ala) & tetrapeptide corsslinked tetrapeptide (A2pm->D-ala)) (middle of chain)  (periplasm)
   Genes: WP_031382302.1 or WP_035575141.1